Organism: Fusarium oxysporum f. sp. raphani 54005. Proteins placed by automatic annotation (unreviewed entries).

Member. Genes: FOQG_07141 (X0C882)
  ATP + H2O = ADP + phosphate + H(+) [RHEA:13065]
Other members. Genes: MEF1 (FOQG_05108, X0CSW1)

Pathway: polypeptide chain elongation (protein biosynthesis) in Fusarium oxysporum f. sp. raphani 54005.
